Organism: Thermochromatium tepidum ATCC 43061. Proteins placed by automatic annotation (unreviewed entries).

Sub-pathway: GDP-alpha-D-mannose from alpha-D-mannose 1-phosphate (GTP route)
Step 1 of 1: mannose-1-phosphate guanylyltransferase (EC 2.7.7.13). Genes: E6P07_03015 (A0A6I6DZ82)
  alpha-D-mannose 1-phosphate + GTP + H(+) = GDP-alpha-D-mannose + diphosphate [RHEA:15229]

Pathway: GDP-alpha-D-mannose biosynthesis (nucleotide-sugar biosynthesis) in Thermochromatium tepidum ATCC 43061.
